Organism: Streptococcus downei MFe28. Proteins placed by automatic annotation (unreviewed entries).

Other members. Genes: mvaK (NCTC11391_01379, A0A380JE81), NCTC11391_01381 (A0A380JEP0)

Pathway: isopentenyl diphosphate biosynthesis via mevalonate pathway (isoprenoid biosynthesis) in Streptococcus downei MFe28.
